EMBL GEMs Nocardia crassostreae NBRC 100342: Putative Transporters
Organism: Nocardia crassostreae NBRC 100342
4 reactions and 3 genes.
The model file names no subsystems; reactions are grouped by the subsystem or pathway that their identifiers have in BiGG, VMH, KEGG or MetaCyc, so a group may be only a fragment of its pathway.

1. Cyanate transport via proton symport
   Cyanate [extracellular space] + H+ [extracellular space] → Cyanate [cytosol] + H+ [cytosol]
   Genes: WP_067546236.1

2. 4-aminobutyrate/glutamate antiport
   4-Aminobutanoate [cytosol] + L-Glutamate [extracellular space] ⇌ L-Glutamate [cytosol] + 4-Aminobutanoate [extracellular space]
   Genes: WP_067531227.1

3. 3-hydroxycinnamic acid transport via proton symport, reversible
   3-hydroxycinnamic acid [extracellular space] + H+ [extracellular space] ⇌ 3-hydroxycinnamic acid [cytosol] + H+ [cytosol]
   Genes: WP_067532366.1

4. 3-(3-hydroxyphenyl)propionate transport via proton symport, reversible
   3-(3-hydroxy-phenyl)propionate [extracellular space] + H+ [extracellular space] ⇌ 3-(3-hydroxy-phenyl)propionate [cytosol] + H+ [cytosol]
   Genes: WP_067532366.1